Organism: Dichanthelium oligosanthes
Source: PlantRegMap (part 1 of 2)
Method: promoter scan with the factor's binding motif, no further support

Genes with the motif in their promoter (4947):
Do000004.1, Do000017.1, Do000042.1, Do000045.1, Do000048.1, Do000055.1, Do000072.1, Do000083.1, Do000098.1, Do000103.1, Do000105.1, Do000131.1, Do000139.1, Do000147.1, Do000149.1, Do000154.1, Do000156.1, Do000160.1, Do000162.1, Do000163.1, Do000167.1, Do000170.1, Do000176.1, Do000178.1, Do000180.1,
Do000182.1, Do000192.1, Do000195.1, Do000202.1, Do000205.1, Do000215.1, Do000224.1, Do000225.1, Do000228.1, Do000229.1, Do000235.1, Do000240.1, Do000248.1, Do000251.1, Do000258.1, Do000263.1, Do000265.1, Do000270.1, Do000272.1, Do000274.1, Do000276.1, Do000278.1, Do000285.1, Do000286.1, Do000294.1,
Do000295.1, Do000305.1, Do000313.1, Do000327.1, Do000329.1, Do000337.1, Do000340.1, Do000347.1, Do000356.1, Do000358.1, Do000360.1, Do000368.1, Do000388.1, Do000391.1, Do000406.1, Do000412.1, Do000417.1, Do000419.1, Do000421.1, Do000434.1, Do000437.1, Do000441.1, Do000446.1, Do000458.1, Do000462.1,
Do000465.1, Do000470.1, Do000478.1, Do000479.1, Do000480.1, Do000485.1, Do000495.1, Do000504.1, Do000505.1, Do000507.1, Do000511.1, Do000514.1, Do000527.1, Do000532.1, Do000533.1, Do000546.1, Do000557.1, Do000562.1, Do000571.1, Do000576.1, Do000577.1, Do000594.1, Do000614.1, Do000629.1, Do000632.1,
Do000639.1, Do000663.1, Do000664.1, Do000666.1, Do000670.1, Do000681.1, Do000691.1, Do000705.1, Do000713.1, Do000719.1, Do000722.1, Do000723.1, Do000728.1, Do000730.1, Do000735.1, Do000737.1, Do000761.1, Do000765.1, Do000783.1, Do000786.1, Do000798.1, Do000803.1, Do000808.1, Do000825.1, Do000832.1,
Do000837.1, Do000863.1, Do000870.1, Do000875.1, Do000876.1, Do000884.1, Do000887.1, Do000888.1, Do000894.1, Do000906.1, Do000907.1, Do000911.1, Do000950.1, Do000954.1, Do000958.1, Do000960.1, Do000967.1, Do000971.1, Do000975.1, Do000981.1, Do000982.1, Do000983.1, Do000991.1, Do000995.1, Do000996.1,
Do001000.1, Do001006.1, Do001010.1, Do001017.1, Do001046.1, Do001050.1, Do001053.1, Do001056.1, Do001068.1, Do001081.1, Do001082.1, Do001091.1, Do001101.1, Do001103.1, Do001106.1, Do001108.1, Do001117.1, Do001141.1, Do001146.1, Do001162.1, Do001167.1, Do001169.1, Do001171.1, Do001174.1, Do001175.1,
Do001177.1, Do001179.1, Do001187.1, Do001199.1, Do001208.1, Do001215.1, Do001226.1, Do001227.1, Do001229.1, Do001236.1, Do001238.1, Do001242.1, Do001249.1, Do001258.1, Do001261.1, Do001264.1, Do001269.1, Do001271.1, Do001272.1, Do001274.1, Do001276.1, Do001280.1, Do001299.1, Do001310.1, Do001311.1,
Do001318.1, Do001320.1, Do001327.1, Do001332.1, Do001339.1, Do001346.1, Do001357.1, Do001363.1, Do001365.1, Do001369.1, Do001371.1, Do001375.1, Do001379.1, Do001398.1, Do001400.1, Do001401.1, Do001406.1, Do001409.1, Do001416.1, Do001417.1, Do001427.1, Do001432.1, Do001433.1, Do001435.1, Do001436.1,
Do001439.1, Do001440.1, Do001442.1, Do001448.1, Do001458.1, Do001462.1, Do001464.1, Do001466.1, Do001468.1, Do001470.1, Do001471.1, Do001473.1, Do001475.1, Do001483.1, Do001485.1, Do001498.1, Do001503.1, Do001504.1, Do001513.1, Do001517.1, Do001518.1, Do001521.1, Do001523.1, Do001524.1, Do001551.1,
Do001553.1, Do001554.1, Do001559.1, Do001560.1, Do001566.1, Do001573.1, Do001576.1, Do001578.1, Do001579.1, Do001582.1, Do001592.1, Do001594.1, Do001607.1, Do001609.1, Do001610.1, Do001611.1, Do001616.1, Do001620.1, Do001628.1, Do001649.1, Do001668.1, Do001676.1, Do001679.1, Do001688.1, Do001691.1,
Do001692.1, Do001709.1, Do001718.1, Do001727.1, Do001736.1, Do001738.1, Do001753.1, Do001761.1, Do001769.1, Do001789.1, Do001796.1, Do001803.1, Do001804.1, Do001835.1, Do001836.1, Do001843.1, Do001855.1, Do001856.1, Do001861.1, Do001865.1, Do001879.1, Do001882.1, Do001888.1, Do001891.1, Do001892.1,
Do001895.1, Do001901.1, Do001912.1, Do001917.1, Do001920.1, Do001927.1, Do001928.1, Do001936.1, Do001938.1, Do001948.1, Do001949.1, Do001953.1, Do001958.1, Do001960.1, Do001962.1, Do001964.1, Do001965.1, Do001972.1, Do001975.1, Do001981.1, Do001990.1, Do001991.1, Do001993.1, Do001999.1, Do002003.1,
Do002010.1, Do002012.1, Do002013.1, Do002016.1, Do002020.1, Do002022.1, Do002026.1, Do002037.1, Do002039.1, Do002044.1, Do002049.1, Do002068.1, Do002070.1, Do002071.1, Do002082.1, Do002096.1, Do002098.1, Do002099.1, Do002104.1, Do002111.1, Do002112.1, Do002113.1, Do002133.1, Do002138.1, Do002142.1,
Do002143.1, Do002150.1, Do002155.1, Do002161.1, Do002167.1, Do002180.1, Do002186.1, Do002192.1, Do002195.1, Do002199.1, Do002204.1, Do002208.1, Do002210.1, Do002217.1, Do002225.1, Do002232.1, Do002244.1, Do002251.1, Do002268.1, Do002286.1, Do002289.1, Do002301.1, Do002304.1, Do002315.1, Do002316.1,
Do002318.1, Do002321.1, Do002326.1, Do002329.1, Do002339.1, Do002340.1, Do002350.1, Do002355.1, Do002356.1, Do002365.1, Do002366.1, Do002367.1, Do002368.1, Do002370.1, Do002375.1, Do002376.1, Do002377.1, Do002386.1, Do002393.1, Do002399.1, Do002402.1, Do002412.1, Do002416.1, Do002417.1, Do002433.1,
Do002436.1, Do002438.1, Do002443.1, Do002456.1, Do002462.1, Do002466.1, Do002483.1, Do002486.1, Do002498.1, Do002501.1, Do002510.1, Do002513.1, Do002514.1, Do002516.1, Do002524.1, Do002533.1, Do002573.1, Do002588.1, Do002589.1, Do002598.1, Do002614.1, Do002619.1, Do002621.1, Do002624.1, Do002633.1,
Do002635.1, Do002641.1, Do002645.1, Do002666.1, Do002669.1, Do002674.1, Do002675.1, Do002688.1, Do002698.1, Do002702.1, Do002703.1, Do002704.1, Do002706.1, Do002714.1, Do002732.1, Do002735.1, Do002751.1, Do002753.1, Do002754.1, Do002755.1, Do002756.1, Do002772.1, Do002777.1, Do002786.1, Do002789.1,
Do002794.1, Do002798.1, Do002805.1, Do002808.1, Do002824.1, Do002825.1, Do002833.1, Do002835.1, Do002836.1, Do002838.1, Do002844.1, Do002848.1, Do002850.1, Do002856.1, Do002857.1, Do002862.1, Do002866.1, Do002867.1, Do002871.1, Do002874.1, Do002887.1, Do002896.1, Do002904.1, Do002908.1, Do002911.1,
Do002914.1, Do002919.1, Do002929.1, Do002938.1, Do002939.1, Do002943.1, Do002949.1, Do002958.1, Do002966.1, Do002970.1, Do002971.1, Do002982.1, Do002996.1, Do003003.1, Do003009.1, Do003010.1, Do003028.1, Do003033.1, Do003037.1, Do003043.1, Do003047.1, Do003049.1, Do003060.1, Do003066.1, Do003068.1,
Do003069.1, Do003072.1, Do003076.1, Do003081.1, Do003093.1, Do003096.1, Do003102.1, Do003114.1, Do003116.1, Do003138.1, Do003145.1, Do003146.1, Do003157.1, Do003167.1, Do003169.1, Do003171.1, Do003173.1, Do003174.1, Do003184.1, Do003185.1, Do003187.1, Do003201.1, Do003214.1, Do003216.1, Do003222.1,
Do003224.1, Do003232.1, Do003234.1, Do003235.1, Do003236.1, Do003240.1, Do003244.1, Do003246.1, Do003247.1, Do003248.1, Do003251.1, Do003253.1, Do003260.1, Do003264.1, Do003265.1, Do003276.1, Do003283.1, Do003284.1, Do003292.1, Do003315.1, Do003318.1, Do003325.1, Do003338.1, Do003341.1, Do003358.1,
Do003364.1, Do003372.1, Do003374.1, Do003376.1, Do003381.1, Do003386.1, Do003394.1, Do003395.1, Do003401.1, Do003405.1, Do003412.1, Do003415.1, Do003420.1, Do003421.1, Do003423.1, Do003437.1, Do003443.1, Do003444.1, Do003449.1, Do003452.1, Do003454.1, Do003455.1, Do003458.1, Do003464.1, Do003467.1,
Do003479.1, Do003489.1, Do003492.1, Do003493.1, Do003511.1, Do003524.1, Do003526.1, Do003529.1, Do003530.1, Do003546.1, Do003570.1, Do003581.1, Do003584.1, Do003603.1, Do003604.1, Do003612.1, Do003613.1, Do003614.1, Do003616.1, Do003617.1, Do003618.1, Do003620.1, Do003628.1, Do003634.1, Do003639.1,
Do003643.1, Do003649.1, Do003659.1, Do003667.1, Do003669.1, Do003671.1, Do003673.1, Do003696.1, Do003703.1, Do003711.1, Do003714.1, Do003715.1, Do003721.1, Do003724.1, Do003759.1, Do003760.1, Do003776.1, Do003777.1, Do003792.1, Do003795.1, Do003797.1, Do003798.1, Do003800.1, Do003820.1, Do003827.1,
Do003828.1, Do003836.1, Do003837.1, Do003838.1, Do003841.1, Do003843.1, Do003862.1, Do003866.1, Do003867.1, Do003868.1, Do003881.1, Do003882.1, Do003887.1, Do003894.1, Do003896.1, Do003905.1, Do003906.1, Do003908.1, Do003910.1, Do003912.1, Do003913.1, Do003915.1, Do003918.1, Do003924.1, Do003925.1,
Do003930.1, Do003933.1, Do003937.1, Do003942.1, Do003946.1, Do003948.1, Do003950.1, Do003954.1, Do003968.1, Do003969.1, Do003974.1, Do003977.1, Do003978.1, Do003979.1, Do003980.1, Do003982.1, Do003986.1, Do003991.1, Do003993.1, Do004006.1, Do004008.1, Do004016.1, Do004017.1, Do004026.1, Do004035.1,
Do004036.1, Do004041.1, Do004047.1, Do004055.1, Do004060.1, Do004069.1, Do004072.1, Do004077.1, Do004080.1, Do004090.1, Do004098.1, Do004107.1, Do004114.1, Do004119.1, Do004124.1, Do004136.1, Do004137.1, Do004139.1, Do004143.1, Do004153.1, Do004154.1, Do004158.1, Do004161.1, Do004170.1, Do004182.1,
Do004183.1, Do004191.1, Do004195.1, Do004199.1, Do004203.1, Do004210.1, Do004216.1, Do004217.1, Do004219.1, Do004228.1, Do004230.1, Do004236.1, Do004239.1, Do004240.1, Do004242.1, Do004249.1, Do004254.1, Do004256.1, Do004259.1, Do004260.1, Do004263.1, Do004279.1, Do004312.1, Do004314.1, Do004317.1,
Do004319.1, Do004321.1, Do004327.1, Do004335.1, Do004342.1, Do004345.1, Do004349.1, Do004350.1, Do004357.1, Do004360.1, Do004361.1, Do004370.1, Do004373.1, Do004379.1, Do004384.1, Do004395.1, Do004401.1, Do004418.1, Do004429.1, Do004445.1, Do004455.1, Do004456.1, Do004458.1, Do004462.1, Do004464.1,
Do004469.1, Do004478.1, Do004495.1, Do004496.1, Do004497.1, Do004503.1, Do004513.1, Do004525.1, Do004532.1, Do004544.1, Do004548.1, Do004552.1, Do004555.1, Do004556.1, Do004557.1, Do004563.1, Do004567.1, Do004569.1, Do004581.1, Do004582.1, Do004595.1, Do004600.1, Do004608.1, Do004614.1, Do004619.1,
Do004631.1, Do004650.1, Do004658.1, Do004662.1, Do004663.1, Do004665.1, Do004669.1, Do004673.1, Do004674.1, Do004676.1, Do004680.1, Do004692.1, Do004698.1, Do004699.1, Do004713.1, Do004716.1, Do004724.1, Do004725.1, Do004726.1, Do004727.1, Do004729.1, Do004730.1, Do004731.1, Do004735.1, Do004736.1,
Do004742.1, Do004748.1, Do004751.1, Do004753.1, Do004765.1, Do004787.1, Do004788.1, Do004799.1, Do004802.1, Do004804.1, Do004807.1, Do004810.1, Do004812.1, Do004821.1, Do004825.1, Do004826.1, Do004827.1, Do004828.1, Do004848.1, Do004850.1, Do004853.1, Do004854.1, Do004864.1, Do004865.1, Do004867.1,
Do004880.1, Do004886.1, Do004888.1, Do004892.1, Do004893.1, Do004894.1, Do004896.1, Do004900.1, Do004907.1, Do004910.1, Do004911.1, Do004914.1, Do004915.1, Do004924.1, Do004934.1, Do004935.1, Do004939.1, Do004940.1, Do004942.1, Do004963.1, Do004967.1, Do004974.1, Do004975.1, Do004979.1, Do004980.1,
Do004981.1, Do004983.1, Do004987.1, Do004990.1, Do005001.1, Do005011.1, Do005039.1, Do005049.1, Do005063.1, Do005065.1, Do005081.1, Do005084.1, Do005085.1, Do005090.1, Do005094.1, Do005117.1, Do005124.1, Do005125.1, Do005126.1, Do005136.1, Do005138.1, Do005143.1, Do005146.1, Do005155.1, Do005156.1,
Do005160.1, Do005161.1, Do005173.1, Do005176.1, Do005190.1, Do005196.1, Do005202.1, Do005207.1, Do005217.1, Do005231.1, Do005236.1, Do005245.1, Do005246.1, Do005254.1, Do005261.1, Do005266.1, Do005268.1, Do005273.1, Do005275.1, Do005276.1, Do005277.1, Do005279.1, Do005286.1, Do005293.1, Do005304.1,
Do005311.1, Do005315.1, Do005327.1, Do005339.1, Do005346.1, Do005362.1, Do005368.1, Do005369.1, Do005370.1, Do005387.1, Do005389.1, Do005391.1, Do005414.1, Do005427.1, Do005435.1, Do005437.1, Do005442.1, Do005453.1, Do005461.1, Do005464.1, Do005476.1, Do005478.1, Do005482.1, Do005483.1, Do005498.1,
Do005503.1, Do005504.1, Do005506.1, Do005509.1, Do005510.1, Do005513.1, Do005517.1, Do005520.1, Do005521.1, Do005522.1, Do005524.1, Do005530.1, Do005532.1, Do005540.1, Do005550.1, Do005551.1, Do005552.1, Do005568.1, Do005575.1, Do005588.1, Do005596.1, Do005599.1, Do005600.1, Do005609.1, Do005620.1,
Do005621.1, Do005627.1, Do005633.1, Do005634.1, Do005638.1, Do005652.1, Do005664.1, Do005669.1, Do005672.1, Do005676.1, Do005683.1, Do005684.1, Do005687.1, Do005688.1, Do005691.1, Do005694.1, Do005698.1, Do005701.1, Do005710.1, Do005713.1, Do005714.1, Do005723.1, Do005728.1, Do005741.1, Do005748.1,
Do005753.1, Do005754.1, Do005755.1, Do005762.1, Do005767.1, Do005770.1, Do005791.1, Do005797.1, Do005811.1, Do005815.1, Do005819.1, Do005826.1, Do005828.1, Do005831.1, Do005832.1, Do005835.1, Do005836.1, Do005839.1, Do005842.1, Do005850.1, Do005854.1, Do005856.1, Do005860.1, Do005861.1, Do005863.1,
Do005875.1, Do005880.1, Do005881.1, Do005886.1, Do005891.1, Do005901.1, Do005904.1, Do005911.1, Do005912.1, Do005929.1, Do005936.1, Do005937.1, Do005940.1, Do005943.1, Do005947.1, Do005948.1, Do005949.1, Do005951.1, Do005959.1, Do005968.1, Do005971.1, Do005986.1, Do005991.1, Do005992.1, Do005997.1,
Do006024.1, Do006025.1, Do006027.1, Do006041.1, Do006042.1, Do006046.1, Do006057.1, Do006064.1, Do006065.1, Do006066.1, Do006070.1, Do006071.1, Do006074.1, Do006076.1, Do006078.1, Do006083.1, Do006089.1, Do006090.1, Do006107.1, Do006120.1, Do006123.1, Do006129.1, Do006132.1, Do006136.1, Do006139.1,
Do006140.1, Do006148.1, Do006154.1, Do006158.1, Do006173.1, Do006174.1, Do006177.1, Do006180.1, Do006181.1, Do006186.1, Do006192.1, Do006207.1, Do006208.1, Do006212.1, Do006218.1, Do006221.1, Do006225.1, Do006231.1, Do006234.1, Do006236.1, Do006241.1, Do006244.1, Do006258.1, Do006260.1, Do006266.1,
Do006269.1, Do006270.1, Do006273.1, Do006276.1, Do006285.1, Do006287.1, Do006307.1, Do006316.1, Do006325.1, Do006326.1, Do006331.1, Do006332.1, Do006333.1, Do006336.1, Do006337.1, Do006342.1, Do006351.1, Do006353.1, Do006358.1, Do006362.1, Do006372.1, Do006373.1, Do006377.1, Do006399.1, Do006400.1,
Do006406.1, Do006425.1, Do006431.1, Do006438.1, Do006439.1, Do006448.1, Do006450.1, Do006460.1, Do006466.1, Do006467.1, Do006470.1, Do006477.1, Do006482.1, Do006484.1, Do006486.1, Do006489.1, Do006490.1, Do006496.1, Do006517.1, Do006519.1, Do006526.1, Do006538.1, Do006544.1, Do006559.1, Do006582.1,
Do006583.1, Do006594.1, Do006598.1, Do006603.1, Do006613.1, Do006619.1, Do006626.1, Do006628.1, Do006630.1, Do006635.1, Do006640.1, Do006650.1, Do006656.1, Do006659.1, Do006672.1, Do006677.1, Do006680.1, Do006687.1, Do006691.1, Do006698.1, Do006699.1, Do006704.1, Do006705.1, Do006708.1, Do006732.1,
Do006744.1, Do006750.1, Do006758.1, Do006771.1, Do006777.1, Do006779.1, Do006783.1, Do006790.1, Do006791.1, Do006792.1, Do006795.1, Do006796.1, Do006799.1, Do006801.1, Do006806.1, Do006814.1, Do006819.1, Do006820.1, Do006821.1, Do006833.1, Do006836.1, Do006842.1, Do006844.1, Do006845.1, Do006850.1,
Do006859.1, Do006860.1, Do006870.1, Do006887.1, Do006889.1, Do006894.1, Do006905.1, Do006906.1, Do006908.1, Do006919.1, Do006921.1, Do006922.1, Do006924.1, Do006929.1, Do006937.1, Do006940.1, Do006943.1, Do006949.1, Do006957.1, Do006960.1, Do006967.1, Do006969.1, Do006979.1, Do006986.1, Do006987.1,
Do006991.1, Do006995.1, Do006997.1, Do007001.1, Do007007.1, Do007018.1, Do007034.1, Do007039.1, Do007050.1, Do007056.1, Do007061.1, Do007072.1, Do007073.1, Do007080.1, Do007097.1, Do007101.1, Do007115.1, Do007117.1, Do007124.1, Do007128.1, Do007135.1, Do007166.1, Do007181.1, Do007188.1, Do007191.1,
Do007194.1, Do007197.1, Do007201.1, Do007213.1, Do007227.1, Do007234.1, Do007236.1, Do007240.1, Do007241.1, Do007245.1, Do007254.1, Do007259.1, Do007270.1, Do007274.1, Do007285.1, Do007292.1, Do007297.1, Do007299.1, Do007303.1, Do007311.1, Do007316.1, Do007321.1, Do007328.1, Do007331.1, Do007344.1,
Do007352.1, Do007354.1, Do007358.1, Do007362.1, Do007367.1, Do007368.1, Do007369.1, Do007382.1, Do007384.1, Do007389.1, Do007391.1, Do007393.1, Do007397.1, Do007407.1, Do007411.1, Do007418.1, Do007424.1, Do007434.1, Do007446.1, Do007452.1, Do007465.1, Do007466.1, Do007469.1, Do007474.1, Do007481.1,
Do007485.1, Do007493.1, Do007494.1, Do007504.1, Do007511.1, Do007512.1, Do007515.1, Do007526.1, Do007555.1, Do007556.1, Do007557.1, Do007561.1, Do007563.1, Do007566.1, Do007567.1, Do007570.1, Do007590.1, Do007592.1, Do007599.1, Do007600.1, Do007603.1, Do007605.1, Do007607.1, Do007609.1, Do007612.1,
Do007617.1, Do007630.1, Do007632.1, Do007637.1, Do007640.1, Do007641.1, Do007643.1, Do007647.1, Do007662.1, Do007677.1, Do007682.1, Do007686.1, Do007689.1, Do007691.1, Do007699.1, Do007700.1, Do007705.1, Do007708.1, Do007710.1, Do007713.1, Do007715.1, Do007727.1, Do007736.1, Do007739.1, Do007742.1,
Do007744.1, Do007748.1, Do007757.1, Do007759.1, Do007781.1, Do007784.1, Do007788.1, Do007790.1, Do007799.1, Do007800.1, Do007811.1, Do007820.1, Do007821.1, Do007828.1, Do007855.1, Do007864.1, Do007871.1, Do007872.1, Do007878.1, Do007883.1, Do007891.1, Do007894.1, Do007895.1, Do007896.1, Do007899.1,
Do007932.1, Do007933.1, Do007946.1, Do007948.1, Do007957.1, Do007967.1, Do007970.1, Do007972.1, Do007991.1, Do007995.1, Do008014.1, Do008018.1, Do008020.1, Do008021.1, Do008024.1, Do008026.1, Do008031.1, Do008033.1, Do008050.1, Do008052.1, Do008063.1, Do008065.1, Do008083.1, Do008105.1, Do008109.1,
Do008111.1, Do008116.1, Do008129.1, Do008135.1, Do008136.1, Do008157.1, Do008166.1, Do008167.1, Do008173.1, Do008187.1, Do008198.1, Do008202.1, Do008222.1, Do008232.1, Do008236.1, Do008237.1, Do008251.1, Do008256.1, Do008273.1, Do008280.1, Do008281.1, Do008298.1, Do008301.1, Do008309.1, Do008331.1,
Do008333.1, Do008339.1, Do008344.1, Do008348.1, Do008359.1, Do008362.1, Do008363.1, Do008368.1, Do008379.1, Do008380.1, Do008383.1, Do008386.1, Do008394.1, Do008396.1, Do008403.1, Do008405.1, Do008413.1, Do008418.1, Do008421.1, Do008423.1, Do008434.1, Do008440.1, Do008441.1, Do008442.1, Do008443.1,
Do008444.1, Do008447.1, Do008448.1, Do008450.1, Do008459.1, Do008461.1, Do008462.1, Do008469.1, Do008477.1, Do008493.1, Do008509.1, Do008516.1, Do008518.1, Do008520.1, Do008525.1, Do008526.1, Do008534.1, Do008536.1, Do008539.1, Do008554.1, Do008556.1, Do008557.1, Do008579.1, Do008580.1, Do008583.1,
Do008586.1, Do008587.1, Do008596.1, Do008600.1, Do008614.1, Do008623.1, Do008625.1, Do008637.1, Do008640.1, Do008643.1, Do008645.1, Do008649.1, Do008660.1, Do008661.1, Do008663.1, Do008682.1, Do008689.1, Do008695.1, Do008699.1, Do008704.1, Do008709.1, Do008710.1, Do008711.1, Do008714.1, Do008717.1,
Do008719.1, Do008725.1, Do008726.1, Do008735.1, Do008748.1, Do008758.1, Do008762.1, Do008763.1, Do008766.1, Do008776.1, Do008778.1, Do008781.1, Do008794.1, Do008796.1, Do008799.1, Do008807.1, Do008809.1, Do008811.1, Do008812.1, Do008818.1, Do008820.1, Do008829.1, Do008830.1, Do008837.1, Do008838.1,
Do008839.1, Do008845.1, Do008846.1, Do008847.1, Do008848.1, Do008860.1, Do008869.1, Do008872.1, Do008888.1, Do008894.1, Do008897.1, Do008904.1, Do008913.1, Do008916.1, Do008917.1, Do008920.1, Do008921.1, Do008927.1, Do008934.1, Do008935.1, Do008939.1, Do008946.1, Do008950.1, Do008962.1, Do008965.1,
Do008971.1, Do008977.1, Do008980.1, Do008982.1, Do008987.1, Do009009.1, Do009015.1, Do009017.1, Do009028.1, Do009034.1, Do009035.1, Do009036.1, Do009042.1, Do009045.1, Do009046.1, Do009053.1, Do009056.1, Do009061.1, Do009063.1, Do009066.1, Do009067.1, Do009070.1, Do009074.1, Do009076.1, Do009077.1,
Do009081.1, Do009099.1, Do009100.1, Do009110.1, Do009115.1, Do009117.1, Do009118.1, Do009119.1, Do009124.1, Do009146.1, Do009148.1, Do009150.1, Do009154.1, Do009163.1, Do009167.1, Do009177.1, Do009192.1, Do009200.1, Do009202.1, Do009219.1, Do009220.1, Do009221.1, Do009226.1, Do009241.1, Do009242.1,
Do009244.1, Do009247.1, Do009251.1, Do009254.1, Do009258.1, Do009259.1, Do009262.1, Do009264.1, Do009266.1, Do009271.1, Do009281.1, Do009283.1, Do009294.1, Do009313.1, Do009322.1, Do009324.1, Do009325.1, Do009326.1, Do009331.1, Do009332.1, Do009337.1, Do009338.1, Do009339.1, Do009343.1, Do009356.1,
Do009361.1, Do009366.1, Do009373.1, Do009376.1, Do009383.1, Do009391.1, Do009393.1, Do009395.1, Do009404.1, Do009405.1, Do009411.1, Do009415.1, Do009417.1, Do009424.1, Do009427.1, Do009435.1, Do009447.1, Do009450.1, Do009454.1, Do009459.1, Do009461.1, Do009467.1, Do009472.1, Do009473.1, Do009477.1,
Do009480.1, Do009483.1, Do009493.1, Do009501.1, Do009524.1, Do009531.1, Do009535.1, Do009546.1, Do009550.1, Do009554.1, Do009569.1, Do009575.1, Do009577.1, Do009580.1, Do009584.1, Do009589.1, Do009601.1, Do009609.1, Do009610.1, Do009611.1, Do009618.1, Do009626.1, Do009627.1, Do009628.1, Do009634.1,
Do009637.1, Do009641.1, Do009643.1, Do009652.1, Do009655.1, Do009668.1, Do009670.1, Do009691.1, Do009692.1, Do009697.1, Do009699.1, Do009708.1, Do009732.1, Do009734.1, Do009739.1, Do009741.1, Do009749.1, Do009751.1, Do009753.1, Do009757.1, Do009762.1, Do009765.1, Do009767.1, Do009770.1, Do009774.1,
Do009777.1, Do009779.1, Do009781.1, Do009783.1, Do009784.1, Do009796.1, Do009798.1, Do009803.1, Do009807.1, Do009812.1, Do009819.1, Do009821.1, Do009823.1, Do009835.1, Do009848.1, Do009859.1, Do009870.1, Do009876.1, Do009878.1, Do009883.1, Do009892.1, Do009895.1, Do009898.1, Do009905.1, Do009911.1,
Do009915.1, Do009920.1, Do009922.1, Do009923.1, Do009925.1, Do009938.1, Do009951.1, Do009961.1, Do009962.1, Do009966.1, Do009967.1, Do009976.1, Do009982.1, Do009986.1, Do009988.1, Do009993.1, Do009998.1, Do010003.1, Do010014.1, Do010015.1, Do010017.1, Do010019.1, Do010025.1, Do010026.1, Do010038.1,
Do010046.1, Do010048.1, Do010063.1, Do010071.1, Do010073.1, Do010091.1, Do010102.1, Do010103.1, Do010106.1, Do010107.1, Do010111.1, Do010115.1, Do010121.1, Do010124.1, Do010132.1, Do010136.1, Do010138.1, Do010140.1, Do010141.1, Do010142.1, Do010145.1, Do010154.1, Do010155.1, Do010156.1, Do010158.1,
Do010169.1, Do010170.1, Do010173.1, Do010178.1, Do010189.1, Do010191.1, Do010196.1, Do010198.1, Do010200.1, Do010204.1, Do010211.1, Do010215.1, Do010218.1, Do010219.1, Do010223.1, Do010225.1, Do010226.1, Do010232.1, Do010237.1, Do010243.1, Do010250.1, Do010257.1, Do010261.1, Do010262.1, Do010267.1,
Do010279.1, Do010284.1, Do010289.1, Do010290.1, Do010293.1, Do010300.1, Do010305.1, Do010310.1, Do010316.1, Do010322.1, Do010335.1, Do010342.1, Do010348.1, Do010349.1, Do010354.1, Do010357.1, Do010359.1, Do010362.1, Do010365.1, Do010373.1, Do010378.1, Do010386.1, Do010388.1, Do010395.1, Do010399.1,
Do010404.1, Do010412.1, Do010419.1, Do010430.1, Do010437.1, Do010451.1, Do010452.1, Do010453.1, Do010455.1, Do010456.1, Do010459.1, Do010464.1, Do010465.1, Do010472.1, Do010477.1, Do010480.1, Do010482.1, Do010495.1, Do010512.1, Do010532.1, Do010550.1, Do010551.1, Do010583.1, Do010589.1, Do010594.1,
Do010595.1, Do010608.1, Do010610.1, Do010616.1, Do010619.1, Do010624.1, Do010625.1, Do010631.1, Do010639.1, Do010644.1, Do010648.1, Do010652.1, Do010653.1, Do010654.1, Do010658.1, Do010669.1, Do010675.1, Do010684.1, Do010701.1, Do010713.1, Do010717.1, Do010719.1, Do010725.1, Do010730.1, Do010731.1,
Do010737.1, Do010738.1, Do010746.1, Do010755.1, Do010756.1, Do010759.1, Do010799.1, Do010802.1, Do010803.1, Do010804.1, Do010809.1, Do010815.1, Do010816.1, Do010819.1, Do010827.1, Do010849.1, Do010850.1, Do010853.1, Do010856.1, Do010859.1, Do010864.1, Do010870.1, Do010875.1, Do010882.1, Do010890.1,
Do010895.1, Do010899.1, Do010906.1, Do010908.1, Do010910.1, Do010917.1, Do010924.1, Do010925.1, Do010929.1, Do010933.1, Do010941.1, Do010942.1, Do010945.1, Do010950.1, Do010955.1, Do010957.1, Do010958.1, Do010961.1, Do010967.1, Do010971.1, Do010982.1, Do010986.1, Do011003.1, Do011010.1, Do011012.1,
Do011040.1, Do011041.1, Do011042.1, Do011045.1, Do011057.1, Do011060.1, Do011062.1, Do011069.1, Do011070.1, Do011079.1, Do011091.1, Do011094.1, Do011100.1, Do011103.1, Do011104.1, Do011133.1, Do011140.1, Do011141.1, Do011154.1, Do011155.1, Do011162.1, Do011174.1, Do011176.1, Do011183.1, Do011184.1,
Do011185.1, Do011190.1, Do011196.1, Do011199.1, Do011204.1, Do011221.1, Do011222.1, Do011223.1, Do011246.1, Do011252.1, Do011253.1, Do011256.1, Do011265.1, Do011266.1, Do011268.1, Do011274.1, Do011276.1, Do011281.1, Do011282.1, Do011286.1, Do011291.1, Do011295.1, Do011299.1, Do011307.1, Do011319.1,
Do011322.1, Do011323.1, Do011334.1, Do011337.1, Do011342.1, Do011350.1, Do011359.1, Do011360.1, Do011362.1, Do011371.1, Do011373.1, Do011375.1, Do011378.1, Do011382.1, Do011390.1, Do011394.1, Do011403.1, Do011407.1, Do011408.1, Do011409.1, Do011412.1, Do011414.1, Do011415.1, Do011420.1, Do011424.1,
Do011428.1, Do011429.1, Do011436.1, Do011439.1, Do011444.1, Do011446.1, Do011451.1, Do011456.1, Do011461.1, Do011464.1, Do011476.1, Do011477.1, Do011487.1, Do011492.1, Do011501.1, Do011502.1, Do011516.1, Do011517.1, Do011525.1, Do011530.1, Do011536.1, Do011540.1, Do011541.1, Do011551.1, Do011553.1,
Do011555.1, Do011563.1, Do011564.1, Do011574.1, Do011575.1, Do011588.1, Do011603.1, Do011621.1, Do011622.1, Do011629.1, Do011633.1, Do011636.1, Do011640.1, Do011642.1, Do011650.1, Do011669.1, Do011675.1, Do011692.1, Do011716.1, Do011739.1, Do011740.1, Do011741.1, Do011746.1, Do011748.1, Do011751.1,
Do011752.1, Do011760.1, Do011770.1, Do011772.1, Do011773.1, Do011783.1, Do011788.1, Do011804.1, Do011806.1, Do011812.1, Do011815.1, Do011816.1, Do011820.1, Do011822.1, Do011825.1, Do011834.1, Do011838.1, Do011840.1, Do011843.1, Do011863.1, Do011864.1, Do011867.1, Do011876.1, Do011879.1, Do011881.1,
Do011888.1, Do011890.1, Do011901.1, Do011919.1, Do011922.1, Do011923.1, Do011925.1, Do011936.1, Do011942.1, Do011947.1, Do011951.1, Do011961.1, Do011976.1, Do011984.1, Do011987.1, Do011988.1, Do012007.1, Do012012.1, Do012014.1, Do012016.1, Do012017.1, Do012018.1, Do012023.1, Do012037.1, Do012038.1,
Do012047.1, Do012052.1, Do012071.1, Do012076.1, Do012077.1, Do012078.1, Do012079.1, Do012096.1, Do012108.1, Do012111.1, Do012115.1, Do012124.1, Do012131.1, Do012139.1, Do012143.1, Do012153.1, Do012159.1, Do012167.1, Do012171.1, Do012173.1, Do012188.1, Do012208.1, Do012211.1, Do012218.1, Do012226.1,
Do012229.1, Do012230.1, Do012233.1, Do012234.1, Do012237.1, Do012240.1, Do012249.1, Do012251.1, Do012255.1, Do012256.1, Do012260.1, Do012261.1, Do012262.1, Do012269.1, Do012270.1, Do012272.1, Do012275.1, Do012281.1, Do012284.1, Do012285.1, Do012288.1, Do012289.1, Do012297.1, Do012301.1, Do012302.1,
Do012314.1, Do012317.1, Do012322.1, Do012324.1, Do012326.1, Do012327.1, Do012339.1, Do012340.1, Do012341.1, Do012348.1, Do012349.1, Do012350.1, Do012378.1, Do012382.1, Do012383.1, Do012389.1, Do012392.1, Do012393.1, Do012395.1, Do012406.1, Do012407.1, Do012408.1, Do012410.1, Do012411.1, Do012412.1,
Do012413.1, Do012416.1, Do012418.1, Do012434.1, Do012440.1, Do012443.1, Do012447.1, Do012450.1, Do012451.1, Do012462.1, Do012467.1, Do012468.1, Do012480.1, Do012485.1, Do012488.1, Do012490.1, Do012493.1, Do012495.1, Do012509.1, Do012523.1, Do012524.1, Do012525.1, Do012527.1, Do012533.1, Do012548.1,
Do012553.1, Do012572.1, Do012576.1, Do012582.1, Do012591.1, Do012593.1, Do012598.1, Do012600.1, Do012605.1, Do012614.1, Do012623.1, Do012630.1, Do012634.1, Do012645.1, Do012653.1, Do012656.1, Do012657.1, Do012659.1, Do012660.1, Do012661.1, Do012678.1, Do012681.1, Do012682.1, Do012685.1, Do012697.1,
Do012701.1, Do012716.1, Do012725.1, Do012728.1, Do012748.1, Do012750.1, Do012762.1, Do012775.1, Do012780.1, Do012796.1, Do012798.1, Do012801.1, Do012809.1, Do012811.1, Do012824.1, Do012838.1, Do012841.1, Do012843.1, Do012844.1, Do012858.1, Do012861.1, Do012866.1, Do012870.1, Do012871.1, Do012878.1,
Do012879.1, Do012883.1, Do012886.1, Do012889.1, Do012893.1, Do012895.1, Do012898.1, Do012916.1, Do012922.1, Do012924.1, Do012928.1, Do012938.1, Do012939.1, Do012946.1, Do012950.1, Do012952.1, Do012962.1, Do012982.1, Do012988.1, Do012992.1, Do012994.1, Do012995.1, Do012996.1, Do012999.1, Do013003.1,
Do013007.1, Do013008.1, Do013013.1, Do013024.1, Do013039.1, Do013044.1, Do013056.1, Do013058.1, Do013062.1, Do013063.1, Do013079.1, Do013080.1, Do013081.1, Do013091.1, Do013122.1, Do013124.1, Do013126.1, Do013129.1, Do013130.1, Do013131.1, Do013134.1, Do013136.1, Do013138.1, Do013140.1, Do013156.1,
Do013160.1, Do013166.1, Do013171.1, Do013175.1, Do013180.1, Do013185.1, Do013188.1, Do013195.1, Do013202.1, Do013203.1, Do013215.1, Do013221.1, Do013233.1, Do013242.1, Do013243.1, Do013275.1, Do013276.1, Do013285.1, Do013289.1, Do013297.1, Do013311.1, Do013314.1, Do013317.1, Do013335.1, Do013339.1,
Do013350.1, Do013361.1, Do013366.1, Do013367.1, Do013368.1, Do013373.1, Do013377.1, Do013381.1, Do013383.1, Do013390.1, Do013392.1, Do013393.1, Do013396.1, Do013405.1, Do013414.1, Do013419.1, Do013422.1, Do013425.1, Do013426.1, Do013441.1, Do013445.1, Do013449.1, Do013450.1, Do013462.1, Do013472.1,
Do013482.1, Do013488.1, Do013510.1, Do013519.1, Do013538.1, Do013539.1, Do013547.1, Do013554.1, Do013565.1, Do013574.1, Do013580.1, Do013595.1, Do013598.1, Do013605.1, Do013613.1, Do013619.1, Do013620.1, Do013621.1, Do013626.1, Do013630.1, Do013634.1, Do013643.1, Do013646.1, Do013647.1, Do013650.1,
Do013658.1, Do013673.1, Do013687.1, Do013705.1, Do013717.1, Do013718.1, Do013727.1, Do013729.1, Do013734.1, Do013743.1, Do013745.1, Do013747.1, Do013762.1, Do013763.1, Do013768.1, Do013774.1, Do013780.1, Do013787.1, Do013801.1, Do013805.1, Do013807.1, Do013811.1, Do013833.1, Do013836.1, Do013838.1,
Do013841.1, Do013843.1, Do013850.1, Do013858.1, Do013888.1, Do013895.1, Do013897.1, Do013902.1, Do013903.1, Do013906.1, Do013909.1, Do013918.1, Do013920.1, Do013922.1, Do013924.1, Do013926.1, Do013931.1, Do013936.1, Do013943.1, Do013945.1, Do013948.1, Do013949.1, Do013958.1, Do013969.1, Do013976.1,
Do013977.1, Do013980.1, Do013982.1, Do013986.1, Do013987.1, Do013989.1, Do013990.1, Do013991.1, Do014002.1, Do014004.1, Do014007.1, Do014011.1, Do014019.1, Do014021.1, Do014033.1, Do014036.1, Do014048.1, Do014051.1, Do014052.1, Do014054.1, Do014059.1, Do014061.1, Do014062.1, Do014069.1, Do014075.1,
Do014078.1, Do014082.1, Do014095.1, Do014102.1, Do014104.1, Do014106.1, Do014108.1, Do014130.1, Do014142.1, Do014145.1, Do014154.1, Do014162.1, Do014169.1, Do014173.1, Do014175.1, Do014177.1, Do014182.1, Do014193.1, Do014196.1, Do014203.1, Do014206.1, Do014219.1, Do014223.1, Do014225.1, Do014229.1,
Do014234.1, Do014243.1, Do014244.1, Do014245.1, Do014249.1, Do014251.1, Do014252.1, Do014256.1, Do014259.1, Do014285.1, Do014286.1, Do014293.1, Do014305.1, Do014309.1, Do014312.1, Do014315.1, Do014317.1, Do014320.1, Do014322.1, Do014328.1, Do014330.1, Do014331.1, Do014341.1, Do014357.1, Do014371.1

Regulon: Do016545.1 targets
